FAD biosynthesis in Thiothrix nivea DSM 5205

Class: Cofactor biosynthesis. Proteins placed by automatic annotation (unreviewed entries).

Sub-pathway: FAD from FMN
Step 1 of 1: FAD synthase (EC 2.7.7.2); riboflavin kinase (EC 2.7.1.26). Genes: Thini_2487 (A0A656HI26)
  FMN + ATP + H(+) = FAD + diphosphate [RHEA:17237]
  riboflavin + ATP = FMN + ADP + H(+) [RHEA:14357]
